A KEGG organism pathway
Organism: Qipengyuania profunda (Prokaryotes > Bacteria > Alphaproteobacteria > Qipengyuania)
Derived from the reference map by orthology, which does not show that the pathway is active here.
Only part of this genome's gene assignments is listed here.

## Reaction sequence 1
Step 1: UDP-glucose => UDP-glucuronate. UDP-glucose + H2O + 2 NAD+ <=> UDP-glucuronate + 2 NADH + 2 H+ (R00286, EC 1.1.1.22). Catalysed by UDPglucose 6-dehydrogenase: SD421_09235.
Step 2: UDP-glucuronate <=> UDP-D-galacturonate (R01385, EC 5.1.3.6). Catalysed by UDP-glucuronate 4-epimerase: SD421_09240.

## Further reactions
D-Glucuronolactone <=> D-Glucarate. D-Glucuronolactone + NAD+ + 2 H2O <=> D-Glucarate + NADH + H+ (R02957, EC 1.2.1.3). Catalysed by aldehyde dehydrogenase (NAD+): SD421_15795.
2,5-Dioxopentanoate <=> 2-Oxoglutarate. 2,5-Dioxopentanoate + NADP+ + H2O <=> 2-Oxoglutarate + NADPH + H+ (R00264, EC 1.2.1.3). Catalysed by aldehyde dehydrogenase (NAD+): SD421_15795.

This pathway is Ascorbate and aldarate metabolism - Qipengyuania profunda.
KEGG pathway qpr00053
Class: Metabolism > Carbohydrate metabolism

## Modules complete in this genome
UDP-GlcA/GalA biosynthesis, UDP-Glc => UDP-GlcA => UDP-GalA (M00999)
